Glycogen biosynthesis in Vibrio sinensis

Class: Glycan biosynthesis. Proteins placed by automatic annotation (unreviewed entries).

Member: glucose-1-phosphate adenylyltransferase (EC 2.7.7.27). Genes: glgC (DZ860_05940, A0A3A6QMP6), glgC (DZ860_01960, A0A3A6QVZ2)
  alpha-D-glucose 1-phosphate + ATP + H(+) = ADP-alpha-D-glucose + diphosphate [RHEA:12120]
Member: starch synthase (EC 2.4.1.21). Genes: glgA (DZ860_05935, A0A3A6R9I5)
  [(1->4)-alpha-D-glucosyl](n) + ADP-alpha-D-glucose = [(1->4)-alpha-D-glucosyl](n+1) + ADP + H(+) [RHEA:18189]
Other members. Genes: glgB (DZ860_20560, A0A3A6QVQ6)
